MapMan bin: Secondary metabolism > terpenoids > carotenoid biosynthesis > xanthophylls > carotenoid hydroxylase activities > carotenoid beta-ring hydroxylase (LUT5)
Species: Tarenaya hassleriana
Database: MapMan bin assignment (PLAZA 5.0)
Identifier: 9.1.6.2.1.2
Parent bin: Secondary metabolism > terpenoids > carotenoid biosynthesis > xanthophylls > carotenoid hydroxylase activities

Genes assigned to this bin (1):
- THA.LOC104814399
